L-serine biosynthesis in Coprobacillus cateniformis

Class: Amino-acid biosynthesis. Proteins placed by automatic annotation (unreviewed entries).

Sub-pathway: L-serine from 3-phospho-D-glycerate
Step 1 of 3: phosphoglycerate dehydrogenase (EC 1.1.1.95); 2-oxoglutarate reductase (EC 1.1.1.399). Genes: HMPREF9488_01793 (E7GAK3)
  (2R)-3-phosphoglycerate + NAD(+) = 3-phosphooxypyruvate + NADH + H(+) [RHEA:12641]
  (R)-2-hydroxyglutarate + NAD(+) = 2-oxoglutarate + NADH + H(+) [RHEA:49612]
Step 2 of 3: phosphoserine transaminase (EC 2.6.1.52). Genes: serC (HMPREF9488_01794, E7GAK4)
  O-phospho-L-serine + 2-oxoglutarate = 3-phosphooxypyruvate + L-glutamate [RHEA:14329]
  4-(phosphooxy)-L-threonine + 2-oxoglutarate = (R)-3-hydroxy-2-oxo-4-phosphooxybutanoate + L-glutamate [RHEA:16573]
